Pathway: Cornified envelope formation - Rattus norvegicus (rat)
KEGG pathway rno04382
Organism: Rattus norvegicus (rat) (Eukaryotes > Animals > Mammals > Rodents)
Derived from the reference map by orthology, which does not show that the pathway is active here.
Class: Organismal Systems > Development and regeneration

[Interactions and regulation (reference wiring, genes placed by orthology)]
* Ultra-long-chain omega-hydroxy fatty acid binds the complex of Krt6a group (Krt6a, Krt8, Krt7, Krt75, Krt73, Krt1, Krt80, Krt84, Krt4, Krt78, Krt82, Krt90, Krt5, Krt77, Krt72, Krt2, Krt76, Krt83, Krt86, Krt81, Krt85, Krt87, Krt6c, Krt71, Krt79, 102553726 [KRT2], 120093742 [KRT2]) + Dsg1 group (Dsg1, Dsg2, Dsg3, Dsg4).

[Genes]
* Sptlc3 (296188): serine palmitoyltransferase 3 [K00654; EC 2.3.1.50]
* Sptlc1 (361213): serine palmitoyltransferase 1 [K00654; EC 2.3.1.50]
* Sptlc2 (366697): serine palmitoyltransferase 2 [K00654; EC 2.3.1.50]
* Ugcg (83626): ceramide glucosyltransferase [K00720; EC 2.4.1.80]
* Gba1 (684536): glucosylceramidase precursor [K01201; EC 3.2.1.45]
* Furin (54281): furin precursor [K01349; EC 3.4.21.75]
* Capn1 (29153): calpain-1 catalytic subunit [K01367; EC 3.4.22.52]
* Blmh (287552): bleomycin hydrolase [K01372; EC 3.4.22.40]
* Padi2 (29511): protein-arginine deiminase type-2 [K01481; EC 3.5.3.15]
* Padi3 (29520): protein-arginine deiminase type-3 [K01481; EC 3.5.3.15]
* Padi6 (298595): protein-arginine deiminase type-6 [K01481; EC 3.5.3.15]
* Padi1 (54282): protein-arginine deiminase type-1 [K01481; EC 3.5.3.15]
* Hal (29301): histidine ammonia-lyase [K01745; EC 4.3.1.3]
* Ppp2r1a (117281): serine/threonine-protein phosphatase 2A 65 kDa regulatory subunit A alpha isoform [K03456]
* Ppp2r1b (315648): serine/threonine-protein phosphatase 2A 65 kDa regulatory subunit A beta isoform [K03456]
* Ppp2r2a (117104): serine/threonine-protein phosphatase 2A 55 kDa regulatory subunit B alpha isoform [K04354]
* Ppp2r2c (117256): serine/threonine-protein phosphatase 2A 55 kDa regulatory subunit B gamma isoform [K04354]
* Ppp2r2d (246255): serine/threonine-protein phosphatase 2A 55 kDa regulatory subunit B delta isoform [K04354]
* Ppp2r2b (60660): serine/threonine-protein phosphatase 2A 55 kDa regulatory subunit B beta isoform [K04354]
* Ppp2cal1 (100362453): serine/threonine-protein phosphatase 2A catalytic subunit alpha isoform-like [K04382; EC 3.1.3.16]
* Ppp2ca (24672): serine/threonine-protein phosphatase 2A catalytic subunit alpha isoform [K04382; EC 3.1.3.16]
* Ppp2cb (24673): serine/threonine-protein phosphatase 2A catalytic subunit beta isoform [K04382; EC 3.1.3.16]
* Casp14 (299587): caspase-14 [K04401; EC 3.4.22.-]
* Kdsr (360833): 3-ketodihydrosphingosine reductase [K04708; EC 1.1.1.102]
* Tgm1 (60335): protein-glutamine gamma-glutamyltransferase K [K05619; EC 2.3.2.13]
* Tgm3 (366189): protein-glutamine gamma-glutamyltransferase E [K05620; EC 2.3.2.13]
* Tgm5 (691932): protein-glutamine gamma-glutamyltransferase 5 [K05622; EC 2.3.2.13]
* Abca12 (301482): ATP-binding cassette sub-family A member 12 isoform X1 [K05646]
* Tjp1 (292994): tight junction protein ZO-1 [K05701]
* Cldn25 (100360390): putative claudin-25 [K06087]
* Cldn34c4 (100361422): claudin 34C4 [K06087]
* Cldn16 (155268): claudin-16 [K06087]
* Cldn6 (287098): claudin-6 precursor [K06087]
* Cldn9 (287099): claudin-9 [K06087]
* Cldn10 (290485): claudin-10 [K06087]
* Cldn23 (290789): claudin-23 [K06087]
* Cldn19 (298487): claudin-19 [K06087]
* Cldn2 (300920): claudin-2 [K06087]
* Cldn14 (304073): claudin-14 [K06087]
* Cldn8 (304124): claudin-8 [K06087]
* Cldn17 (304125): claudin-17 [K06087]
* Cldn15 (304388): claudin-15 [K06087]
* Cldn4 (304407): claudin-4 [K06087]
* Cldn22 (306454): claudin-22 [K06087]
* Cldn18 (315953): claudin-18 precursor [K06087]
* Cldn12 (500000): claudin-12 [K06087]
* Cldn24 (502083): putative claudin-24 [K06087]
* Cldn1 (65129): claudin-1 [K06087]
* Cldn3 (65130): claudin-3 [K06087]
* Cldn5 (65131): claudin-5 [K06087]
* Cldn7 (65132): claudin-7 precursor [K06087]
* Cldn20 (680178): claudin-20 precursor [K06087]
* Cldn34d (680370): claudin 34D [K06087]
* Cldn34e (680489): uncharacterized protein LOC680489 [K06087]
* Cldn11 (84588): claudin-11 [K06087]
* Ocln (83497): occludin [K06088]
* Col4a1 (290905): collagen alpha-1(IV) chain precursor [K06237]
* Col4a2 (306628): collagen alpha-2(IV) chain [K06237]
* Col4a3 (363265): collagen alpha-3(IV) chain precursor [K06237]
* Col4a5 (363457): collagen alpha-5(IV) chain isoform X2 [K06237]
* Col4a6 (363458): collagen alpha-6(IV) chain isoform X1 [K06237]
* Lama5 (140433): laminin subunit alpha-5 precursor [K06240]
* Lama3 (307582): laminin subunit alpha-3 precursor [K06240]
* Lamb3 (305078): laminin subunit beta-3 precursor [K06244]
* Lamc2 (192362): laminin subunit gamma-2 precursor [K06246]
* Itga6 (114517): integrin alpha-6 precursor [K06485]
* Itgb4 (25724): integrin beta-4 precursor [K06525]
* Dsg1 (291755): desmoglein-1 [K07596]
* Dsg2 (307562): desmoglein-2 precursor [K07597]
* Dsg3 (291752): desmoglein-3 precursor [K07598]
* Dsg4 (291754): desmoglein-4 precursor [K07599]
* Dsc1 (291759): desmocollin-1 isoform X1 [K07600]
* Col17a1 (294027): collagen alpha-1(XVII) chain isoform 1 [K07603]
* Krt9 (266717): keratin, type I cytoskeletal 9 [K07604]
* Krt20 (286912): keratin, type I cytoskeletal 20 [K07604]
* Krt24 (287675): keratin, type I cytoskeletal 24 [K07604]
* Krt23 (287678): keratin, type I cytoskeletal 23 [K07604]
* Krt40 (287679): keratin, type I cytoskeletal 40 [K07604]
* Krt35 (287697): keratin, type I cuticular Ha5 [K07604]
* Krt36 (287698): keratin, type I cuticular Ha6 [K07604]
* Krt13 (287699): keratin, type I cytoskeletal 13 [K07604]
* Krt15 (287700): keratin, type I cytoskeletal 15 [K07604]
* Krt14 (287701): keratin, type I cytoskeletal 14 [K07604]
* Krt17 (287702): keratin, type I cytoskeletal 17 [K07604]
* Krt18 (294853): keratin, type I cytoskeletal 18 [K07604]
* Krt25 (303519): keratin, type I cytoskeletal 25 [K07604]
* Krt39 (303523): keratin, type I cytoskeletal 39 [K07604]
* Krt33a (303527): keratin, type I cuticular Ha3-I [K07604]
* Krt34 (303528): keratin, type I cuticular Ha4 [K07604]
* Krt16 (303530): keratin, type I cytoskeletal 16 [K07604]
* Krt28 (360623): keratin, type I cytoskeletal 28 isoform 2 [K07604]
* Krt12 (360625): keratin, type I cytoskeletal 12 [K07604]
* Krt19 (360626): keratin, type I cytoskeletal 19 [K07604]
* Krt26 (407758): keratin, type I cytoskeletal 26 [K07604]
* Krt10 (450225): keratin, type I cytoskeletal 10 [K07604]
* Ka11 (450226): type I keratin KA11 [K07604]
* Krt33b (450227): keratin, type I cuticular Ha3-II [K07604]
* Krt31 (450228): keratin, type I cuticular Ha1 [K07604]
* Krt27 (450229): keratin, type I cytoskeletal 27 [K07604]
* Krt32 (450230): keratin, type I cuticular Ha2 [K07604]
* Krt42 (450231): keratin, type I cytoskeletal 42 [K07604]
* Krt18l1 (683212): keratin, type I cytoskeletal 18-like [K07604]
* 102553726: keratin, type II cytoskeletal 6A-like [K07605]
* 120093742: keratin, type II cytoskeletal 6A-like [K07605]
* Krt6a (120093743): keratin 6A [K07605]
* Krt8 (25626): keratin, type II cytoskeletal 8 [K07605]
* Krt7 (300242): keratin, type II cytoskeletal 7 isoform 1 [K07605]
* Krt75 (300247): keratin, type II cytoskeletal 75 isoform 1 [K07605]
* Krt73 (300248): keratin, type II cytoskeletal 73 [K07605]
* Krt1 (300250): keratin, type II cytoskeletal 1 [K07605]
* Krt80 (315318): keratin, type II cytoskeletal 80 [K07605]
* Krt84 (315320): keratin, type II cuticular Hb4 [K07605]
* Krt4 (315323): keratin, type II cytoskeletal 4 [K07605]
* Krt78 (315324): keratin, type II cytoskeletal 78 [K07605]
* Krt82 (366991): keratin, type II cuticular Hb2 [K07605]
* Krt90 (366992): keratin, type II cytoskeletal cochleal [K07605]
* Krt5 (369017): keratin, type II cytoskeletal 5 [K07605]
* Krt77 (406226): keratin, type II cytoskeletal 1b [K07605]
* Krt72 (406227): keratin, type II cytoskeletal 72 [K07605]
* Krt2 (406228): keratin, type II cytoskeletal 2 epidermal [K07605]
* Krt76 (407757): keratin, type II cytoskeletal 2 oral [K07605]
* Krt83 (407759): type II keratin 23 [K07605]
* Krt86 (407760): keratin, type II cuticular Hb6 [K07605]
* Krt81 (407761): keratin, type II cuticular Hb1 [K07605]
* Krt85 (407762): keratin, type II cuticular Hb5 isoform 2 [K07605]
* Krt87 (681126): keratin, type II cuticular Hb3 [K07605]
* Krt6c (683313): keratin, type II cytoskeletal 6A [K07605]
* Krt71 (683613): keratin 71 [K07605]
* Krt79 (683720): keratin, type II cytoskeletal 79 isoform X1 [K07605]
* Alox12b (287425): arachidonate 12-lipoxygenase, 12R-type [K08021; EC 1.13.11.-]
* Prss8 (192107): prostasin precursor [K08664; EC 3.4.21.-]
* St14 (114093): suppressor of tumorigenicity 14 protein [K08670; EC 3.4.21.109]
* Pcsk6 (25507): proprotein convertase subtilisin/kexin type 6 precursor [K08672; EC 3.4.21.-]
* Ephx2 (65030): bifunctional epoxide hydrolase 2 [K08726; EC 3.3.2.10, 3.1.3.76]
* Slc27a4 (311839): long-chain fatty acid transport protein 4 [K08745; EC 6.2.1.-]
* Slc27a1 (94172): long-chain fatty acid transport protein 1 [K08745; EC 6.2.1.-]
* Jup (81679): junction plakoglobin [K10056]
* Elovl1 (679532): elongation of very long chain fatty acids protein 1 [K10247; EC 2.3.1.199]
* Elovl4 (315851): elongation of very long chain fatty acids protein 4 [K10249; EC 2.3.1.199]
* Dsp (306871): desmoplakin [K10381]
* Dst (316313): dystonin [K10382]
* Evpl (303687): envoplakin [K10383]
* Flg (24641): filaggrin [K10384]
* Loricrin (502541): loricrin [K10385]
* Ppl (302934): periplakin [K10386]
* Pkp1 (304822): plakophilin-1 [K10387]
* Plec (64204): plectin isoform 1c [K10388]
* Ppp2r3c (362739): serine/threonine-protein phosphatase 2A regulatory subunit B'' subunit gamma [K11583]
* Ppp2r3a (363122): serine/threonine-protein phosphatase 2A regulatory subunit B'' subunit alpha [K11583]
* Ppp2r3b (682033): serine/threonine-protein phosphatase 2A regulatory subunit B'' subunit beta [K11583]
* Ppp2r5e (299147): serine/threonine-protein phosphatase 2A 56 kDa regulatory subunit epsilon isoform [K11584]
* Ppp2r5b (309179): serine/threonine-protein phosphatase 2A 56 kDa regulatory subunit beta isoform [K11584]
* Ppp2r5a (312754): serine/threonine-protein phosphatase 2A 56 kDa regulatory subunit alpha isoform [K11584]
* Ppp2r5d (363193): serine/threonine-protein phosphatase 2A 56 kDa regulatory subunit delta isoform isoform X2 [K11584]
* Ppp2r5c (691318): serine/threonine-protein phosphatase 2A 56 kDa regulatory subunit gamma isoform [K11584]
* Pkp2 (287925): plakophilin 2 [K12642]
* Abhd5 (316122): 1-acylglycerol-3-phosphate O-acyltransferase ABHD5 [K13699; EC 2.3.1.51]
* Col7a1 (301012): collagen alpha-1(VII) chain precursor [K16628]
* Pnpla1 (361812): omega-hydroxyceramide transacylase [K16813; EC 2.3.1.296]
* Gba2 (298399): non-lysosomal glucosylceramidase [K17108; EC 3.2.1.45]
* S100a10 (81778): protein S100-A10 [K17274]
* Cyp4f39 (299566): cytochrome P450, family 4, subfamily f, polypeptide 39 [K17731; EC 1.14.14.177]
* Tchh (310588): trichohyalin [K18626]
* Aloxe3 (287424): hydroperoxide isomerase ALOXE3 [K18684; EC 4.2.1.152, 5.4.4.7]
* S100a8 (116547): protein S100-A8 [K21127]
* S100a9 (94195): protein S100-A9 [K21128]
* Ephx3 (366836): epoxide hydrolase 3 [K22368; EC 3.3.2.10]
* Cdsn (682408): corneodesmosin [K23457]
* S100a1 (295214): protein S100-A1 [K23758]
* S100a3 (114216): protein S100-A3 [K23760]
* S100a4 (24615): protein S100-A4 [K23761]
* S100a5 (295211): protein S100-A5 [K23762]
* S100a6 (85247): protein S100-A6 [K23764]
* 100362296: protein S100-A11-like [K23765]
* S100a13 (295213): protein S100-A13 [K23765]
* S100a11 (445415): protein S100-A11 [K23765]
* S100a11l1 (502110): protein S100-A11-like [K23765]
* S100a14 (685385): protein S100-A14 [K23767]
* S100a16 (361991): protein S100-A16 [K23768]
* Sdr9c7 (259235): short-chain dehydrogenase/reductase family 9C member 7 [K24425; EC 1.1.1.-]
* Asprv1 (500243): retroviral-like aspartic protease 1 [K24552; EC 3.4.23.-]
* Cers3 (499174): ceramide synthase 3 [K24622; EC 2.3.1.297, 2.3.1.298]
* Ivl (60583): involucrin [K28330]
* Sprr4 (100361607): small proline-rich protein [K28331]
* Sprr2l2 (102550257): small proline-rich protein [K28331]
* Sprr2f (102550416): small proline-rich protein [K28331]
* 102550512: small proline-rich protein [K28331]
* Sprr2d (102550699): small proline-rich protein [K28331]
* 102550890: small proline-rich protein [K28331]
* 102552542: small proline-rich protein [K28331]
* Sprr2b (102552651): small proline-rich protein [K28331]
* 102552940: small proline-rich protein [K28331]
* 103691627: small proline-rich protein [K28331]
* Sprr2a2 (108350059): small proline-rich protein [K28331]
* Sprr2a (120100584): small proline-rich protein [K28331]
* Sprr2l1 (120100585): small proline-rich protein [K28331]
* Sprr3 (310575): small proline-rich protein [K28331]
* Sprr1a (499660): small proline-rich protein [K28331]
* Sprr1b (685912): small proline-rich protein [K28331]
* Lce3b (100361859): late cornified envelope 3D [K28332]
* Lce3e (100361951): late cornified envelope 3E [K28332]
* Lce3d (100911982): late cornified envelope protein 3C-like [K28332]
* Kazn (313672): kazrin [K28344]
* Pkp3 (293619): plakophilin 3 [K28841]
